Organism: Marinilactibacillus 15R, genome GCF_001895285.1 (Bacilli); 34 of 67 orthologous groups of one pathway present.

- DusA, tRNA-dihydrouridine synthase (COG0042; EC 1.3.1.91): BKP56_RS01465 (WP_072693406.1, 335 aa)
  (1) 5,6-dihydrouridine(20) in tRNA + NADP(+) = uridine(20) in tRNA + NADPH + H(+). (2) 5,6-dihydrouridine(20) in tRNA + NAD(+) = uridine(20) in tRNA + NADH + H(+)
- MiaA, tRNA A37 N6-isopentenylltransferase MiaA (COG0324; EC 2.5.1.75): BKP56_RS10575 (WP_072695046.1, 311 aa)
  adenosine(37) in tRNA + dimethylallyl diphosphate = N(6)-dimethylallyladenosine(37) in tRNA + diphosphate
- TsaB, tRNA A37 threonylcarbamoyladenosine modification protein TsaB (COG1214): BKP56_RS04990 (WP_072694074.1, 241 aa)
- TsaC, tRNA A37 threonylcarbamoyladenosine synthetase subunit TsaC/SUA5/YrdC (COG0009; EC 2.7.7.87): BKP56_RS06260 (WP_072694298.1, 337 aa)
  L-threonine + hydrogencarbonate + ATP = L-threonylcarbamoyladenylate + diphosphate + H2O
- TsaD, tRNA A37 threonylcarbamoyltransferase TsaD (COG0533; EC 2.3.1.234): BKP56_RS05005 (WP_072694077.1, 336 aa)
  L-threonylcarbamoyladenylate + adenosine(37) in tRNA = N(6)-L-threonylcarbamoyladenosine(37) in tRNA + AMP + H(+)
- TsaE, tRNA A37 threonylcarbamoyladenosine biosynthesis protein TsaE (COG0802): BKP56_RS05255 (WP_072694128.1, 158 aa)
- TcdA, tRNA A37 threonylcarbamoyladenosine dehydratase (COG1179): BKP56_RS06520 (WP_072694340.1, 252 aa)
- TrmB, tRNA G46 N7-methylase TrmB (COG0220; EC 2.1.1.33): BKP56_RS07505 (WP_072694489.1, 215 aa)
  guanosine(46) in tRNA + S-adenosyl-L-methionine = N(7)-methylguanosine(46) in tRNA + S-adenosyl-L-homocysteine
- TrmD, tRNA G37 N-methylase TrmD (COG0336; EC 2.1.1.228): BKP56_RS09820 (WP_072694906.1, 244 aa)
  guanosine(37) in tRNA + S-adenosyl-L-methionine = N(1)-methylguanosine(37) in tRNA + S-adenosyl-L-homocysteine + H(+)
- MnmA, tRNA U34 2-thiouridine synthase MnmA/TrmU, contains the PP-loop ATPase domain (COG0482; EC 2.8.1.13): BKP56_RS08060 (WP_072694585.1, 374 aa)
  S-sulfanyl-L-cysteinyl-[protein] + uridine(34) in tRNA + AH2 + ATP = 2-thiouridine(34) in tRNA + L-cysteinyl-[protein] + A + AMP + diphosphate + H(+)
- MnmE, tRNA U34 5-carboxymethylaminomethyl modifying GTPase MnmE/TrmE (COG0486): BKP56_RS02965 (WP_072693654.1, 462 aa)
- MnmG, tRNA U34 5-carboxymethylaminomethyl modifying enzyme MnmG/GidA (COG0445): BKP56_RS02970 (WP_072693655.1, 628 aa)
- PcnB, tRNA nucleotidyltransferase/poly(A) polymerase (COG0617; EC 2.7.7.72): BKP56_RS10225 (WP_198033941.1, 407 aa)
  a tRNA precursor + 2 CTP + ATP = a tRNA with a 3' CCA end + 3 diphosphate
- QueA, S-adenosylmethionine:tRNA-ribosyltransferase-isomerase (queuine synthetase) (COG0809; EC 2.4.99.17): BKP56_RS07405 (WP_091898302.1, 346 aa)
  7-aminomethyl-7-carbaguanosine(34) in tRNA + S-adenosyl-L-methionine = epoxyqueuosine(34) in tRNA + adenine + L-methionine + 2 H(+)
- QueE, 7-carboxy-7-deazaguanine synthase NrdG/QueE (COG0602; EC:4.3.99.3): BKP56_RS00315 (WP_072693141.1, 186 aa)
  6-carboxy-5,6,7,8-tetrahydropterin + H(+) = 7-carboxy-7-carbaguanine + NH4(+)
- QueG, Epoxyqueuosine reductase QueG (queuosine biosynthesis) (COG1600; EC 1.17.99.6): BKP56_RS10170 (WP_232226878.1, 392 aa)
  epoxyqueuosine(34) in tRNA + AH2 = queuosine(34) in tRNA + A + H2O
- SelU, tRNA 2-selenouridine synthase SelU, contains rhodanese domain (COG2603; EC 2.5.1.-): BKP56_RS05515 (WP_072694173.1, 342 aa)
- SpoU, tRNA G18 (ribose-2'-O)-methylase SpoU (COG0566; EC 2.1.1.34): BKP56_RS01970 (WP_072695921.1, 241 aa), BKP56_RS12455 (WP_072695498.1, 252 aa)
  guanosine(18) in tRNA + S-adenosyl-L-methionine = 2'-O-methylguanosine(18) in tRNA + S-adenosyl-L-homocysteine + H(+)
- TadA, tRNA(Arg) A34 adenosine deaminase TadA (COG0590; EC 3.5.4.33): BKP56_RS00450 (WP_072693198.1, 180 aa)
  adenosine(34) in tRNA + H2O + H(+) = inosine(34) in tRNA + NH4(+)
- RluF, tRNA(Tyr)-35 pseudouridylate synthase RluF (COG1187): BKP56_RS08605 (WP_072694689.1, 240 aa), BKP56_RS12085 (WP_072695389.1, 238 aa)
- Tgt, Queuine/archaeosine tRNA-ribosyltransferase (COG0343; EC 2.4.2.29): BKP56_RS07410 (WP_072694473.1, 381 aa)
  7-aminomethyl-7-carbaguanine + guanosine(34) in tRNA = 7-aminomethyl-7-carbaguanosine(34) in tRNA + guanine
- TilS, tRNA(Ile)-lysidine synthase TilS/MesJ or tRNA-C32 2-thiocytidine synthase TtcA (COG0037; EC 6.3.4.19;EC 2.8.1.-): BKP56_RS00540 (WP_072693217.1, 461 aa)
  cytidine(34) in tRNA(Ile2) + L-lysine + ATP = lysidine(34) in tRNA(Ile2) + AMP + diphosphate + H(+)
- TmcAL, tRNA(Met) C34-N4-acetylcytidine synthase TmcAL (COG1323; EC 6.3.4.-): BKP56_RS07750 (WP_232226862.1, 422 aa)
- Trm4, tRNA-C34 or C48 C5-methylase Trm4/Trm9 (COG0144; EC:2.1.1.229;EC 2.1.1.-): BKP56_RS08420 (WP_156849271.1, 437 aa)
  5-(carboxymethyl)uridine(34) in tRNA + S-adenosyl-L-methionine = 5-(2-methoxy-2-oxoethyl)uridine(34) in tRNA + S-adenosyl-L-homocysteine
- TrmA, tRNA/tmRNA/rRNA uracil-C5-methylase, TrmA/RlmC/RlmD family (COG2265; EC 2.1.1.35;EC 2.1.1.189;EC 2.1.1.190): BKP56_RS06415 (WP_072694324.1, 461 aa)
  uridine(54) in tRNA + S-adenosyl-L-methionine = 5-methyluridine(54) in tRNA + S-adenosyl-L-homocysteine + H(+); uridine(747) in 23S rRNA + S-adenosyl-L-methionine = 5-methyluridine(747) in 23S rRNA + S-adenosyl-L-homocysteine + H(+); uridine(1939) in 23S rRNA + S-adenosyl-L-methionine = 5-methyluridine(1939) in 23S rRNA + S-adenosyl-L-homocysteine + H(+)
- Dcm, tRNA-C38 C5-methylase DNMT2/TRDMT1 (COG0270; EC 2.1.1.204): BKP56_RS12825 (WP_072696204.1, 423 aa)
  cytidine(38) in tRNA + S-adenosyl-L-methionine = 5-methylcytidine(38) in tRNA + S-adenosyl-L-homocysteine + H(+)
- TapT, tRNA-U47 aminocarboxypropyltransferase TapT (COG1187; EC:2.5.1.25): BKP56_RS08605 (WP_072694689.1, 240 aa), BKP56_RS12085 (WP_072695389.1, 238 aa)
  a uridine in tRNA + S-adenosyl-L-methionine = a 3-[(3S)-3-amino-3-carboxypropyl]uridine in tRNA + S-methyl-5'-thioadenosine + H(+)
- TrmK, tRNA-A22 N1-methylase (COG2384; EC 2.1.1.217): BKP56_RS09980 (WP_072694937.1, 233 aa)
  adenosine(22) in tRNA + S-adenosyl-L-methionine = N(1)-methyladenosine(22) in tRNA + S-adenosyl-L-homocysteine + H(+)
- TrmL, tRNA(Leu) C34 or U34 (ribose-2'-O)-methylase TrmL, contains SPOUT domain (COG0219; EC 2.1.1.207): BKP56_RS10165 (WP_072694973.1, 169 aa)
  (1) cytidine(34) in tRNA + S-adenosyl-L-methionine = 2'-O-methylcytidine(34) in tRNA + S-adenosyl-L-homocysteine + H(+). (2) 5-carboxymethylaminomethyluridine(34) in tRNA(Leu) + S-adenosyl-L-methionine = 5-carboxymethylaminomethyl-2'-O-methyluridine(34) in tRNA(Leu) + S-adenosyl-L-homocysteine + H(+)
- TrmN6, tRNA1(Val) A37 N6-methylase TrmN6 (COG4123; EC 2.1.1.223): BKP56_RS00300 (WP_072695870.1, 240 aa)
  adenosine(37) in tRNA1(Val) + S-adenosyl-L-methionine = N(6)-methyladenosine(37) in tRNA1(Val) + S-adenosyl-L-homocysteine + H(+)
- TrmR, tRNA 5-hydroxyU34 O-methylase TrmR/YrrM (COG4122; EC 2.1.1.-): BKP56_RS04805 (WP_072694014.1, 242 aa)
- Trm14, tRNA-G6 N2-methylase Trm14 (COG0116; EC 2.1.1.256): BKP56_RS09500 (WP_156849243.1, 374 aa)
  guanosine(6) in tRNA + S-adenosyl-L-methionine = N(2)-methylguanosine(6) in tRNA + S-adenosyl-L-homocysteine + H(+)
- TruA, tRNA-U38,U39,U40 pseudouridine synthase TruA (COG0101; EC 5.4.99.12): BKP56_RS01690 (WP_072695913.1, 248 aa), BKP56_RS04090 (WP_072693828.1, 246 aa)
  uridine(38/39/40) in tRNA = pseudouridine(38/39/40) in tRNA
- TruB, tRNA-U55 pseudouridine synthase TruB (COG0130; EC 5.4.99.25): BKP56_RS08960 (WP_072694754.1, 305 aa)
  uridine(55) in tRNA = pseudouridine(55) in tRNA
Not found in this genome: MiaB (COG0621), MiaE (COG4445), Bud32 (COG3642), Pcc1 (COG2892), Trm11 (COG1041), MnmC (COG4121), QueC (COG0603), QueD (COG0720), QueFC (COG0780), CCA1 (COG1746), Cgi121 (COG1617), Gcd14 (COG2519), Pus10 (COG1258), SEN2 (COG1676), Tan1 (COG1818), Thg1 (COG4021), TiaS (COG1571), TmcA (COG1444), Trl1 (COG5324), Trm5 (COG2520), Trm7 (COG0293), TrmFO (COG1206), TrmJ (COG0565), CmoB (COG0500), CmoM (COG2227), TrmO (COG1720), TrmY (COG1901), Trm1 (COG1867), Trm10 (COG2419), TruD (COG0585), Tyw1 (COG0731), Tyw3 (COG1590),  (COG2117)

Pathway or system: tRNA modification.
